# Galactose metabolism - Microvirga sp. 17 mud 1-3
KEGG pathway miv00052
Organism: Microvirga sp. 17 mud 1-3 (Prokaryotes > Bacteria > Alphaproteobacteria > Microvirga)
The steps and any description are KEGG's general ones. This genome's genes are matched to them by orthology.
Class: Metabolism > Carbohydrate metabolism

UDP-Galf biosynthesis, UDP-Glc => UDP-Galf (module M01004, complete in this genome)
Step 1: UDP-glucose <=> UDP-alpha-D-galactose (R00291, EC 5.1.3.2). Catalysed by UDP-glucose 4-epimerase: galE (C4E04_06170).
Step 2: UDP-alpha-D-galactose <=> UDP-alpha-D-galactofuranose (R00505, EC 5.4.99.9). Catalysed by UDP-galactopyranose mutase: glf (C4E04_02530).

Further reactions
  D-Galactose <=> alpha-D-Galactose (R10619, EC 5.1.3.3). Catalysed by aldose 1-epimerase: C4E04_04875, C4E04_18705.
  2-Dehydro-3-deoxy-D-galactonate => 2-Dehydro-3-deoxy-6-phospho-D-galactonate. ATP + 2-Dehydro-3-deoxy-D-galactonate <=> ADP + 2-Dehydro-3-deoxy-6-phospho-D-galactonate (R03387, EC 2.7.1.58). Catalysed by 2-dehydro-3-deoxygalactonokinase: C4E04_15485.
  2-Dehydro-3-deoxy-6-phospho-D-galactonate => D-Glyceraldehyde 3-phosphate. 2-Dehydro-3-deoxy-6-phospho-D-galactonate <=> Pyruvate + D-Glyceraldehyde 3-phosphate (R01064, EC 4.1.2.21). Catalysed by 2-dehydro-3-deoxyphosphogalactonate aldolase: C4E04_11090.
  D-Tagatose 6-phosphate <=> D-Tagatose 1,6-bisphosphate. D-Tagatose 6-phosphate + ATP <=> D-Tagatose 1,6-bisphosphate + ADP (R03236, EC 2.7.1.11). Catalysed by 6-phosphofructokinase 2: C4E04_10345.
  D-Tagatose 6-phosphate <=> D-Tagatose 1,6-bisphosphate. CTP + D-Tagatose 6-phosphate <=> CDP + D-Tagatose 1,6-bisphosphate (R03237, EC 2.7.1.11). Catalysed by 6-phosphofructokinase 2: C4E04_10345.
  D-Tagatose 6-phosphate <=> D-Tagatose 1,6-bisphosphate. UTP + D-Tagatose 6-phosphate <=> UDP + D-Tagatose 1,6-bisphosphate (R03238, EC 2.7.1.11). Catalysed by 6-phosphofructokinase 2: C4E04_10345.
  D-Tagatose 6-phosphate <=> D-Tagatose 1,6-bisphosphate. ITP + D-Tagatose 6-phosphate <=> IDP + D-Tagatose 1,6-bisphosphate (R03239, EC 2.7.1.11). Catalysed by 6-phosphofructokinase 2: C4E04_10345.
  Galactitol => Galactitol 1-phosphate. Galactitol + Protein N(pi)-phospho-L-histidine <=> Galactitol 1-phosphate + Protein histidine (R05570, EC 2.7.1.200). Catalysed by galactitol PTS system EIIA component: C4E04_07095; galactitol PTS system EIIB component: C4E04_07100; galactitol PTS system EIIC component: C4E04_07090.
  D-Galactose => D-Galactono-1,4-lactone. D-Galactose + NAD+ <=> D-Galactono-1,4-lactone + NADH + H+ (R01094, EC 1.1.1.48). Catalysed by D-galactose 1-dehydrogenase: C4E04_11380.
  D-Galactose => D-Galactono-1,4-lactone. D-Galactose + NADP+ <=> D-Galactono-1,4-lactone + NADPH + H+ (R01097, EC 1.1.1.48). Catalysed by D-galactose 1-dehydrogenase: C4E04_11380.
  alpha-D-Glucose <=> alpha-D-Glucose 6-phosphate. ATP + alpha-D-Glucose <=> ADP + alpha-D-Glucose 6-phosphate (R01786, EC 2.7.1.2). Catalysed by glucokinase: C4E04_03020.
  D-Glucose 1-phosphate <=> UDP-glucose. UTP + D-Glucose 1-phosphate <=> Diphosphate + UDP-glucose (R00289, EC 2.7.7.9). Catalysed by UTP--glucose-1-phosphate uridylyltransferase: C4E04_17510.
  D-Glucose 1-phosphate <=> alpha-D-Glucose 6-phosphate (R00959, EC 5.4.2.2). Catalysed by phosphoglucomutase: C4E04_08395.

Modules complete in this genome
  UDP-Galf biosynthesis, UDP-Glc => UDP-Galf (M01004)
